Organism: Polynucleobacter kasalickyi. Proteins placed by automatic annotation (unreviewed entries).

Sub-pathway: L-valine from pyruvate
Step 1 of 4: acetolactate synthase (EC 2.2.1.6). Genes: SAMN06296008_106114 (A0A1W1ZTD4), SAMN06296008_106113 (A0A1W1ZTL0)
  2 pyruvate + H(+) = (2S)-2-acetolactate + CO2 [RHEA:25249]
Step 2 of 4: ketol-acid reductoisomerase (NADP(+)) (EC 1.1.1.86); ketol-acid reductoisomerase [NAD(P)(+)] (EC 1.1.1.383). Genes: ilvC (SAMN06296008_106115, A0A1W1ZTP9)
  (2R)-2,3-dihydroxy-3-methylbutanoate + NADP(+) = (2S)-2-acetolactate + NADPH + H(+) [RHEA:22068]
  (2R,3R)-2,3-dihydroxy-3-methylpentanoate + NADP(+) = (S)-2-ethyl-2-hydroxy-3-oxobutanoate + NADPH + H(+) [RHEA:13493]
Step 3 of 4: dihydroxy-acid dehydratase (EC 4.2.1.9). Genes: ilvD (SAMN06296008_10698, A0A1W1ZSL5)
  (2R)-2,3-dihydroxy-3-methylbutanoate = 3-methyl-2-oxobutanoate + H2O [RHEA:24809]
  (2R,3R)-2,3-dihydroxy-3-methylpentanoate = (S)-3-methyl-2-oxopentanoate + H2O [RHEA:27694]
Step 4 of 4: branched-chain-amino-acid transaminase (EC 2.6.1.42). Genes: ilvE (SAMN06296008_103130, A0A1W1YJU1)
  L-leucine + 2-oxoglutarate = 4-methyl-2-oxopentanoate + L-glutamate [RHEA:18321]
  L-valine + 2-oxoglutarate = 3-methyl-2-oxobutanoate + L-glutamate [RHEA:24813]
  L-isoleucine + 2-oxoglutarate = (S)-3-methyl-2-oxopentanoate + L-glutamate [RHEA:24801]

Pathway: L-valine biosynthesis (amino-acid biosynthesis) in Polynucleobacter kasalickyi.
